S-adenosyl-L-methionine biosynthesis in Amycolatopsis camponoti

Class: Amino-acid biosynthesis. Proteins placed by automatic annotation (unreviewed entries).

Sub-pathway: S-adenosyl-L-methionine from L-methionine
Step 1 of 1: methionine adenosyltransferase (EC 2.5.1.6). Genes: metK (AA23TX_02209, A0A6I8LLD5)
  L-methionine + ATP + H2O = S-adenosyl-L-methionine + phosphate + diphosphate [RHEA:21080]
